L-serine biosynthesis in Halomonas elongata DSM 2581

Class: Amino-acid biosynthesis. Proteins placed by automatic annotation (unreviewed entries).

Sub-pathway: L-serine from 3-phospho-D-glycerate
Step 1 of 3: phosphoglycerate dehydrogenase (EC 1.1.1.95); 2-oxoglutarate reductase (EC 1.1.1.399). Genes: serA (HELO_1081, E1V4C7)
  (2R)-3-phosphoglycerate + NAD(+) = 3-phosphooxypyruvate + NADH + H(+) [RHEA:12641]
  (R)-2-hydroxyglutarate + NAD(+) = 2-oxoglutarate + NADH + H(+) [RHEA:49612]
Step 2 of 3: phosphoserine transaminase (EC 2.6.1.52). Genes: serC (HELO_2720, E1V3C5)
  O-phospho-L-serine + 2-oxoglutarate = 3-phosphooxypyruvate + L-glutamate [RHEA:14329]
  4-(phosphooxy)-L-threonine + 2-oxoglutarate = (R)-3-hydroxy-2-oxo-4-phosphooxybutanoate + L-glutamate [RHEA:16573]
Step 3 of 3: phosphoserine phosphatase (EC 3.1.3.3). Genes: serB (HELO_1722, E1V843)
  O-phospho-D-serine + H2O = D-serine + phosphate [RHEA:24873]
  O-phospho-L-serine + H2O = L-serine + phosphate [RHEA:21208]
